# Chloroalkane and chloroalkene degradation - Faucicola osloensis
KEGG pathway mos00625
Organism: Faucicola osloensis (Prokaryotes > Bacteria > other Gammaproteobacteria > Faucicola)
Projected from a reference pathway through KEGG orthologs, so not all of it need apply to this organism.
Class: Metabolism > Xenobiotics biodegradation and metabolism

## Reactions
trans-3-Chloro-2-propene-1-ol => trans-3-Chloroallyl aldehyde. trans-3-Chloro-2-propene-1-ol + NAD+ <=> trans-3-Chloroallyl aldehyde + NADH + H+ (R05233, EC 1.1.1.1). Catalysed by S-(hydroxymethyl)glutathione dehydrogenase / alcohol dehydrogenase: AXE82_08300; alcohol dehydrogenase: AXE82_00065.
cis-3-Chloro-2-propene-1-ol => cis-3-Chloroallyl aldehyde. cis-3-Chloro-2-propene-1-ol + NAD+ <=> cis-3-Chloroallyl aldehyde + NADH + H+ (R05234, EC 1.1.1.1). Catalysed by S-(hydroxymethyl)glutathione dehydrogenase / alcohol dehydrogenase: AXE82_08300; alcohol dehydrogenase: AXE82_00065.
